# Fatty acid degradation - Janthinobacterium aestuarii
KEGG pathway jae00071
Organism: Janthinobacterium aestuarii (Prokaryotes > Bacteria > Betaproteobacteria > Janthinobacterium)
Projected from a reference pathway through KEGG orthologs, so not all of it need apply to this organism.
Only part of this genome's gene assignments is listed here.
Class: Metabolism > Lipid metabolism

Reactions:
* 3-Oxohexanoyl-CoA <=> Butanoyl-CoA + Acetyl-CoA. Acetyl-CoA + Butanoyl-CoA <=> CoA + 3-Oxohexanoyl-CoA (R01177, EC 2.3.1.9). Catalysed by acetyl-CoA C-acetyltransferase: OPV09_00740.
* Acetoacetyl-CoA <=> Acetyl-CoA. 2 Acetyl-CoA <=> CoA + Acetoacetyl-CoA (R00238, EC 2.3.1.9). Catalysed by acetyl-CoA C-acetyltransferase: OPV09_00740.
* Hexadecanoic acid <=> Palmitoyl-CoA. ATP + Hexadecanoic acid + CoA <=> AMP + Palmitoyl-CoA + Diphosphate (R01280, EC 6.2.1.3). Catalysed by long-chain-fatty-acid---CoA ligase: OPV09_11975, OPV09_28160.
* Primary alcohol <=> Aldehyde. Primary alcohol + NAD+ <=> Aldehyde + NADH + H+ (R00623, EC 1.1.1.1). Catalysed by S-(hydroxymethyl)glutathione dehydrogenase / alcohol dehydrogenase: OPV09_05395.

Modules complete in this genome:
* beta-Oxidation, acyl-CoA synthesis (M00086)
